A KEGG organism pathway
Organism: Thermoanaerobacterium xylanolyticum (Prokaryotes > Bacteria > Clostridia > Thermoanaerobacterium)
Genes are placed on KEGG's reference pathway by orthology. The organism may not use every step.

Reaction sequence 1:
(1) L-Aspartate => 4-Phospho-L-aspartate. ATP + L-Aspartate <=> ADP + 4-Phospho-L-aspartate (R00480, EC 2.7.2.4). Catalysed by aspartate kinase: Thexy_1274.
(2) 4-Phospho-L-aspartate => L-Aspartate 4-semialdehyde. L-Aspartate 4-semialdehyde + Orthophosphate + NADP+ <=> 4-Phospho-L-aspartate + NADPH + H+ (R02291, EC 1.2.1.11). Catalysed by aspartate-semialdehyde dehydrogenase: Thexy_1656.
(3) L-Aspartate 4-semialdehyde <=> L-Homoserine. L-Homoserine + NAD+ <=> L-Aspartate 4-semialdehyde + NADH + H+ (R01773, EC 1.1.1.3). Catalysed by homoserine dehydrogenase: Thexy_2263. Alternatively: L-Homoserine + NADP+ <=> L-Aspartate 4-semialdehyde + NADPH + H+ (R01775, EC 1.1.1.3). Catalysed by homoserine dehydrogenase: Thexy_2263.
(4) L-Homoserine => O-Phospho-L-homoserine. ATP + L-Homoserine <=> ADP + O-Phospho-L-homoserine (R01771, EC 2.7.1.39). Catalysed by homoserine kinase: Thexy_2261.
(5) O-Phospho-L-homoserine => L-Threonine. O-Phospho-L-homoserine + H2O <=> L-Threonine + Orthophosphate (R01466, EC 4.2.3.1). Catalysed by threonine synthase: Thexy_2262.

Reaction sequence 2:
(1) Glycine + Lipoylprotein <=> [Protein]-S8-aminomethyldihydrolipoyllysine + CO2 (R03425, EC 1.4.4.2). Catalysed by glycine cleavage system P protein (glycine dehydrogenase) subunit 1: Thexy_0918; glycine cleavage system P protein (glycine dehydrogenase) subunit 2: Thexy_0917.
(2) [Protein]-S8-aminomethyldihydrolipoyllysine + Tetrahydrofolate <=> Dihydrolipoylprotein + 5,10-Methylenetetrahydrofolate + Ammonia (R04125, EC 2.1.2.10). Catalysed by glycine cleavage system T protein (aminomethyltransferase): Thexy_0920.
(3) Dihydrolipoylprotein => Lipoylprotein. Dihydrolipoylprotein + NAD+ <=> Lipoylprotein + NADH + H+ (R03815, EC 1.8.1.4). Catalysed by dihydrolipoyl dehydrogenase: Thexy_0469, Thexy_0914.
(4) From the substrate of step 2: Glycine + Tetrahydrofolate => Ammonia + 5,10-Methylenetetrahydrofolate. Glycine + Tetrahydrofolate + NAD+ <=> 5,10-Methylenetetrahydrofolate + Ammonia + CO2 + NADH + H+ (R01221, EC 1.4.1.27). Catalysed by glycine cleavage system P protein (glycine dehydrogenase) subunit 1: Thexy_0918; glycine cleavage system P protein (glycine dehydrogenase) subunit 2: Thexy_0917; dihydrolipoyl dehydrogenase: Thexy_0469, Thexy_0914; glycine cleavage system T protein (aminomethyltransferase): Thexy_0920; glycine cleavage system H protein: Thexy_0892, Thexy_0919.

Reaction sequence 3 (genes listed for only part of it):
(1) 3-Phospho-D-glycerate <=> 3-Phosphonooxypyruvate. 3-Phospho-D-glycerate + NAD+ <=> 3-Phosphonooxypyruvate + NADH + H+ (R01513, EC 1.1.1.95). Catalysed by D-3-phosphoglycerate dehydrogenase / 2-oxoglutarate reductase: Thexy_0952, Thexy_2256.
(2) 3-Phosphonooxypyruvate <=> O-Phospho-L-serine. Reaction R04173. No gene is listed for this step.
(3) O-Phospho-L-serine => L-Serine. O-Phospho-L-serine + H2O <=> L-Serine + Orthophosphate (R00582, EC 3.1.3.3). Catalysed by phosphoserine phosphatase: Thexy_1233.

Further reactions:
Glycine <=> L-Serine. 5,10-Methylenetetrahydrofolate + Glycine + H2O <=> Tetrahydrofolate + L-Serine (R00945, EC 2.1.2.1). Catalysed by glycine hydroxymethyltransferase: Thexy_0455.
L-Serine => Pyruvate. L-Serine <=> Pyruvate + Ammonia (R00220, EC 4.3.1.17). Catalysed by L-serine dehydratase: Thexy_1107, Thexy_1108.
L-Threonine <=> Glycine. L-Threonine <=> Glycine + Acetaldehyde (R00751, EC 4.1.2.48). Catalysed by threonine aldolase: Thexy_0185.
Glycine <=> L-Allothreonine. L-Allothreonine <=> Glycine + Acetaldehyde (R06171, EC 4.1.2.48). Catalysed by threonine aldolase: Thexy_0185.
L-Serine => L-Tryptophan. L-Serine + Indoleglycerol phosphate <=> L-Tryptophan + D-Glyceraldehyde 3-phosphate + H2O (R02722, EC 4.2.1.20). Catalysed by tryptophan synthase alpha chain: Thexy_1467; tryptophan synthase beta chain: Thexy_1468.
D-Glycerate => 2-Phospho-D-glycerate. D-Glycerate + ATP <=> 2-Phospho-D-glycerate + ADP (R08572, EC 2.7.1.165). Catalysed by glycerate 2-kinase: Thexy_2258.
2-Phospho-D-glycerate <=> 3-Phospho-D-glycerate (R01518, EC 5.4.2.11, 5.4.2.12). Catalysed by 2,3-bisphosphoglycerate-dependent phosphoglycerate mutase: Thexy_2304; 2,3-bisphosphoglycerate-independent phosphoglycerate mutase: Thexy_0817.

This pathway is Glycine, serine and threonine metabolism - Thermoanaerobacterium xylanolyticum.
KEGG pathway txy00260
Class: Metabolism > Amino acid metabolism

Serine is derived from 3-phospho-D-glycerate, an intermediate of glycolysis, and glycine is derived from serine. Threonine is an essential amino acid, which animals cannot synthesize. In bacteria and plants, threonine is derived from aspartate.

Modules complete in this genome:
Threonine biosynthesis, aspartate => homoserine => threonine (M00018)
Glycine cleavage system (M00621)
